Pathway: Streptomycin biosynthesis - Mangrovimonas sp. YM274
KEGG pathway mang00521
Organism: Mangrovimonas sp. YM274 (Prokaryotes > Bacteria > Bacteroidota > Mangrovimonas)
Genes are placed on KEGG's reference pathway by orthology. The organism may not use every step.
Class: Metabolism > Biosynthesis of other secondary metabolites

dTDP-L-Rha biosynthesis, Glc-1P => dTDP-L-Rha (module M00793, complete in this genome)
1. D-Glucose 1-phosphate => dTDP-glucose. dTTP + D-Glucose 1-phosphate <=> Diphosphate + dTDP-glucose (R02328, EC 2.7.7.24). Catalysed by glucose-1-phosphate thymidylyltransferase: RBH95_00640, rfbA (RBH95_00880).
2. dTDP-glucose => dTDP-4-oxo-6-deoxy-D-glucose. dTDP-glucose <=> dTDP-4-oxo-6-deoxy-D-glucose + H2O (R06513, EC 4.2.1.46). Catalysed by dTDP-glucose 4,6-dehydratase: rfbB (RBH95_00885).
3. dTDP-4-oxo-6-deoxy-D-glucose <=> dTDP-4-dehydro-beta-L-rhamnose (R06514, EC 5.1.3.13). Catalysed by dTDP-4-dehydrorhamnose 3,5-epimerase: rfbC (RBH95_00875).
4. dTDP-4-dehydro-beta-L-rhamnose => dTDP-L-rhamnose. dTDP-L-rhamnose + NADP+ <=> dTDP-4-dehydro-beta-L-rhamnose + NADPH + H+ (R02777, EC 1.1.1.133). Catalysed by dTDP-4-dehydrorhamnose reductase: rfbD (RBH95_00870).

Modules complete in this genome
  dTDP-L-Rha biosynthesis, Glc-1P => dTDP-L-Rha (M00793)
